Coenzyme A biosynthesis in Schwartzia succinivorans DSM 10502

Class: Cofactor biosynthesis. Proteins placed by automatic annotation (unreviewed entries).

Sub-pathway: CoA from (R)-pantothenate
Step 1 of 5: pantothenate kinase (EC 2.7.1.33). Genes: coaX (SAMN02745190_02453, A0A1M5AXJ8)
  (R)-pantothenate + ATP = (R)-4'-phosphopantothenate + ADP + H(+) [RHEA:16373]
Step 3 of 5: phosphopantothenoylcysteine decarboxylase (EC 4.1.1.36); phosphopantothenate--cysteine ligase (CTP) (EC 6.3.2.5). Genes: coaBC (SAMN02745190_01286, A0A1M4WMR0)
  N-[(R)-4-phosphopantothenoyl]-L-cysteine + H(+) = (R)-4'-phosphopantetheine + CO2 [RHEA:16793]
  (R)-4'-phosphopantothenate + L-cysteine + CTP = N-[(R)-4-phosphopantothenoyl]-L-cysteine + CMP + diphosphate + H(+) [RHEA:19397]
Step 4 of 5: pantetheine-phosphate adenylyltransferase (EC 2.7.7.3). Genes: coaD (SAMN02745190_00331, A0A1M4T1A1)
  (R)-4'-phosphopantetheine + ATP + H(+) = 3'-dephospho-CoA + diphosphate [RHEA:19801]
Step 5 of 5: dephospho-CoA kinase (EC 2.7.1.24). Genes: coaE (SAMN02745190_00495, A0A1M4TIX8)
  3'-dephospho-CoA + ATP = ADP + CoA + H(+) [RHEA:18245]
